Organism: Thermobispora bispora DSM 43833, genome GCF_000092645.1 (Actinomycetota); 3 of 3 orthologous groups of one pathway present.

- ThrB, Homoserine kinase (COG0083; EC 2.7.1.39): TBIS_RS04410 (WP_013131142.1, 310 aa)
  L-homoserine + ATP = O-phospho-L-homoserine + ADP + H(+)
- SrkA, Homoserine kinase (COG2334; EC 2.7.1.39): TBIS_RS10565 (WP_083785257.1, 377 aa), TBIS_RS13195 (WP_013132895.1, 303 aa)
  L-homoserine + ATP = O-phospho-L-homoserine + ADP + H(+)
- ThrC, Threonine synthase (COG0498; EC 4.2.3.1): TBIS_RS04405 (WP_013131141.1, 352 aa), TBIS_RS16410 (WP_013133524.1, 416 aa)
  O-phospho-L-homoserine + H2O = L-threonine + phosphate

Pathway or system: Threonine biosynthesis.
